Organism: Methanoregula boonei 6A8. Proteins placed by automatic annotation (unreviewed entries).

Member: pyridoxal 5'-phosphate synthase (glutamine hydrolyzing) (EC 4.3.3.6). Genes: pdxS (Mboo_0008, A7I471)
  aldehydo-D-ribose 5-phosphate + D-glyceraldehyde 3-phosphate + L-glutamine = pyridoxal 5'-phosphate + L-glutamate + phosphate + 3 H2O + H(+) [RHEA:31507]

Pathway: pyridoxal 5'-phosphate biosynthesis (cofactor biosynthesis) in Methanoregula boonei 6A8.
